# RNA biosynthesis > transcriptional regulation > transcriptional co-regulator (Pirin)

Organism: Eragrostis curvula
Source: MapMan bin assignment (PLAZA 5.0)

Genes assigned to this bin (4):
EJB05_43517, EJB05_43495, EJB05_49958, EJB05_49667

Identifier: 15.5.54
Parent bin: RNA biosynthesis > transcriptional regulation
